One subsystem of EMBL GEMs Mycobacterium bohemicum DSM 44277, a genome-scale metabolic model of Mycobacterium bohemicum DSM 44277: 7 reactions and 7 genes.
The model file names no subsystems; reactions are grouped by the subsystem or pathway that their identifiers have in BiGG, VMH, KEGG or MetaCyc, so a group may be only a fragment of its pathway.

1. Isocitrate lyase, EC 4.1.3.1
   Isocitrate => Glyoxylate + Succinate  (cytosol)
   Genes: WP_085179374.1

2. Malate synthase, EC 2.3.3.9
   Acetyl-CoA + Glyoxylate + H2O => Coenzyme A + H+ + L-Malate  (cytosol)
   Genes: WP_085182395.1

3. Malic enzyme (NAD), EC 1.1.1.39
   L-Malate + Nicotinamide adenine dinucleotide => CO2 + Nicotinamide adenine dinucleotide - reduced + Pyruvate  (cytosol)
   Genes: WP_085178957.1 or WP_085183477.1

4. Malic enzyme (NADP), EC 1.1.1.40
   L-Malate + Nicotinamide adenine dinucleotide phosphate => CO2 + Nicotinamide adenine dinucleotide phosphate - reduced + Pyruvate  (cytosol)
   Genes: WP_085178957.1

5. Inorganic diphosphatase, EC 3.6.1.1
   H2O + Diphosphate => H+ + 2 Phosphate  (cytosol)
   Genes: WP_085181395.1 or WP_085182356.1

6. Inorganic triphosphatase, EC 3.6.1.25
   H2O + Inorganic triphosphate => H+ + Phosphate + Diphosphate  (cytosol)
   Genes: WP_085181395.1

7. Phosphoenolpyruvate carboxykinase, EC 4.1.1.49
   ATP + Oxaloacetate => ADP + CO2 + Phosphoenolpyruvate  (cytosol)
   Genes: WP_085178865.1

Genes: WP_085179374.1, WP_085182395.1, WP_085178957.1, WP_085183477.1, WP_085181395.1, WP_085182356.1, WP_085178865.1

Subsystem: Anaplerotic Reactions